Organism: Modestobacter roseus. Proteins placed by automatic annotation (unreviewed entries).

Member: purine-nucleoside phosphorylase (EC 2.4.2.1). Genes: JD78_02785 (A0A562ITT3)
  a purine 2'-deoxy-D-ribonucleoside + phosphate = a purine nucleobase + 2-deoxy-alpha-D-ribose 1-phosphate [RHEA:36431]

Pathway: purine nucleoside salvage (purine metabolism) in Modestobacter roseus.
